L-isoleucine biosynthesis in Parafrankia irregularis

Class: Amino-acid biosynthesis. Proteins placed by automatic annotation (unreviewed entries).

Sub-pathway: 2-oxobutanoate from pyruvate
Step 1 of 3: (R)-citramalate synthase (EC 2.3.3.21). Genes: Ga0074812_105378 (A0A0S4QJF7)
  pyruvate + acetyl-CoA + H2O = (3R)-citramalate + CoA + H(+) [RHEA:19045]

Sub-pathway: L-isoleucine from 2-oxobutanoate
Step 1 of 4: acetolactate synthase (EC 2.2.1.6). Genes: Ga0074812_105390 (A0A0S4QJJ4), Ga0074812_105389 (A0A0S4QME8)
  2 pyruvate + H(+) = (2S)-2-acetolactate + CO2 [RHEA:25249]
Step 2 of 4: ketol-acid reductoisomerase (NADP(+)) (EC 1.1.1.86); ketol-acid reductoisomerase [NAD(P)(+)] (EC 1.1.1.383). Genes: ilvC (Ga0074812_105388, A0A0S4QJE0)
  (2R)-2,3-dihydroxy-3-methylbutanoate + NADP(+) = (2S)-2-acetolactate + NADPH + H(+) [RHEA:22068]
  (2R,3R)-2,3-dihydroxy-3-methylpentanoate + NADP(+) = (S)-2-ethyl-2-hydroxy-3-oxobutanoate + NADPH + H(+) [RHEA:13493]
Step 3 of 4: dihydroxy-acid dehydratase (EC 4.2.1.9). Genes: ilvD (Ga0074812_111119, A0A0S4QPC1)
  (2R,3R)-2,3-dihydroxy-3-methylpentanoate = (S)-3-methyl-2-oxopentanoate + H2O [RHEA:27694]
  (2R)-2,3-dihydroxy-3-methylbutanoate = 3-methyl-2-oxobutanoate + H2O [RHEA:24809]
Step 4 of 4: branched-chain-amino-acid transaminase (EC 2.6.1.42). Genes: ilvE (Ga0074812_13023, A0A0S4QVB0)
  L-leucine + 2-oxoglutarate = 4-methyl-2-oxopentanoate + L-glutamate [RHEA:18321]
  L-isoleucine + 2-oxoglutarate = (S)-3-methyl-2-oxopentanoate + L-glutamate [RHEA:24801]
  L-valine + 2-oxoglutarate = 3-methyl-2-oxobutanoate + L-glutamate [RHEA:24813]
Step 4 of 4: branched-chain-amino-acid transaminase (EC 2.6.1.42). Genes: ilvE (Ga0074812_105381, A0A0S4QKA3)
  L-valine + 2-oxoglutarate = 3-methyl-2-oxobutanoate + L-glutamate [RHEA:24813]
  L-isoleucine + 2-oxoglutarate = (S)-3-methyl-2-oxopentanoate + L-glutamate [RHEA:24801]
  L-leucine + 2-oxoglutarate = 4-methyl-2-oxopentanoate + L-glutamate [RHEA:18321]
